L-threonine degradation via oxydo-reductase pathway in Marixanthomonas ophiurae

Class: Amino-acid degradation. Proteins placed by automatic annotation (unreviewed entries).

Sub-pathway: glycine from L-threonine
Step 2 of 2: glycine C-acetyltransferase (EC 2.3.1.29). Genes: kbl (DZ858_04030, A0A3E1QAU8)
  glycine + acetyl-CoA = (2S)-2-amino-3-oxobutanoate + CoA [RHEA:20736]
